One subsystem of AGORA2 Methylobacterium radiotolerans JCM 2831, a genome-scale metabolic model of Methylobacterium radiotolerans JCM 2831, version 2.01: 5 reactions and 7 genes.
Reactions are grouped by the subsystem they have in other AGORA2 strains.

- Muconolactone ⇌ 5-Oxo-4,5-dihydrofuran-2-acetate in the cytoplasm. 2-Oxo-2,5-dihydrofuran-5-acetate delta3-delat2-isomerase (EC 5.3.3.4), encoded by g.1428.peg.2944.
- 5-Oxo-4,5-dihydrofuran-2-acetate + H2O → 3-Oxoadipate + H+ in the cytoplasm. 3-oxoadipate enol-lactone hydrolase (EC 3.1.1.24), encoded by g.1428.peg.2000 or g.1428.peg.5837 or g.1428.peg.3544.
- 2-Hydroxymuconate ⇌ 4-Oxalocrotonate in the cytoplasm. 4-oxalocrotonate tautomerase (EC 5.3.2.6), encoded by g.1428.peg.2397.
- 2-Carboxy-2,5-dihydro-5-oxofuran-2-acetate + H+ → 5-Oxo-4,5-dihydrofuran-2-acetate + CO2 in the cytoplasm. 4-carboxymuconolactone decarboxylase (EC 4.1.1.44), encoded by g.1428.peg.2288.
- cis,cis-Muconate + H+ ⇌ mucolactone in the cytoplasm. muconate cycloisomerase (EC 5.5.1.1), encoded by g.1428.peg.4825.

Subsystem: Benzoate degradation